Organism: Clostridium thermobutyricum. Proteins placed by automatic annotation (unreviewed entries).

Sub-pathway: L-homoserine from L-aspartate
Step 1 of 3: aspartate kinase (EC 2.7.2.4). Genes: HMPREF1092_01037 (N9XQ12)
  L-aspartate + ATP = 4-phospho-L-aspartate + ADP [RHEA:23776]
Step 2 of 3: aspartate-semialdehyde dehydrogenase (EC 1.2.1.11). Genes: asd (HMPREF1092_01151, N9Y248)
  L-aspartate 4-semialdehyde + phosphate + NADP(+) = 4-phospho-L-aspartate + NADPH + H(+) [RHEA:24284]
Step 3 of 3: homoserine dehydrogenase (EC 1.1.1.3). Genes: HMPREF1092_01363 (N9XR11)
  L-homoserine + NADP(+) = L-aspartate 4-semialdehyde + NADPH + H(+) [RHEA:15761]

Sub-pathway: L-methionine from L-homocysteine (MetH route)
Step 1 of 1: methionine synthase (EC 2.1.1.13). Genes: HMPREF1092_00532 (N9WJP8)
  (6S)-5-methyl-5,6,7,8-tetrahydrofolate + L-homocysteine = (6S)-5,6,7,8-tetrahydrofolate + L-methionine [RHEA:11172]

Pathway: L-methionine biosynthesis via de novo pathway (amino-acid biosynthesis) in Clostridium thermobutyricum.
